L-methionine biosynthesis via salvage pathway in Leptolyngbya boryana NIES-2135

Class: Amino-acid biosynthesis. Proteins placed by automatic annotation (unreviewed entries).

Sub-pathway: S-methyl-5-thio-alpha-D-ribose 1-phosphate from S-methyl-5'-thioadenosine (phosphorylase route)
Step 1 of 1: S-methyl-5'-thioadenosine phosphorylase (EC 2.4.2.28). Genes: mtnP (NIES2135_03070, A0A1Z4J9W4)
  S-methyl-5'-thioadenosine + phosphate = 5-(methylsulfanyl)-alpha-D-ribose 1-phosphate + adenine [RHEA:11852]

Sub-pathway: L-methionine from S-methyl-5-thio-alpha-D-ribose 1-phosphate
Step 1 of 6: S-methyl-5-thioribose-1-phosphate isomerase (EC 5.3.1.23). Genes: mtnA (NIES2135_27980, A0A1Z4JGW8)
  5-(methylsulfanyl)-alpha-D-ribose 1-phosphate = 5-(methylsulfanyl)-D-ribulose 1-phosphate [RHEA:19989]
